LPS lipid A biosynthesis in Geomonas silvestris

Class: Bacterial outer membrane biogenesis. Proteins placed by automatic annotation (unreviewed entries).

Member: glucosamine-1-phosphate N-acetyltransferase (EC 2.3.1.157); UDP-N-acetylglucosamine diphosphorylase (EC 2.7.7.23). Genes: glmU (GMST_13230, A0A6V8MG81)
  alpha-D-glucosamine 1-phosphate + acetyl-CoA = N-acetyl-alpha-D-glucosamine 1-phosphate + CoA + H(+) [RHEA:13725]
  N-acetyl-alpha-D-glucosamine 1-phosphate + UTP + H(+) = UDP-N-acetyl-alpha-D-glucosamine + diphosphate [RHEA:13509]
Member: UDP-3-O-(3-hydroxymyristoyl)glucosamine N-acyltransferase (EC 2.3.1.191). Genes: lpxD (GMST_39170, A0A6V8MNV5)
  a UDP-3-O-[(3R)-3-hydroxyacyl]-alpha-D-glucosamine + a (3R)-hydroxyacyl-[ACP] = a UDP-2-N,3-O-bis[(3R)-3-hydroxyacyl]-alpha-D-glucosamine + holo-[ACP] + H(+) [RHEA:53836]
Member: lipid-A-disaccharide synthase (EC 2.4.1.182). Genes: lpxB (GMST_39200, A0A6V8MNG5)
  a lipid X + a UDP-2-N,3-O-bis[(3R)-3-hydroxyacyl]-alpha-D-glucosamine = a lipid A disaccharide + UDP + H(+) [RHEA:67828]
